MapMan bin: Protein modification > phosphorylation > protein serine/threonine phosphatase superfamily > PPP Fe-Zn-dependent phosphatase families > PP2A-class  phosphatase complexes > catalytic component C
Species: Lupinus albus
Database: MapMan bin assignment (PLAZA 5.0)
Identifier: 18.4.25.1.2.5
Parent bin: Protein modification > phosphorylation > protein serine/threonine phosphatase superfamily > PPP Fe-Zn-dependent phosphatase families > PP2A-class  phosphatase complexes

Genes assigned to this bin (6):
Lalb_Chr05g0217391, Lalb_Chr16g0382631, Lalb_Chr07g0186651, Lalb_Chr12g0205361, Lalb_Chr25g0287651, Lalb_Chr13g0294971
